MapMan bin: Protein biosynthesis > translation elongation > eEF2 mRNA-translocation factor activity > regulatory eEF2 diphthamide-modification
Species: Tarenaya hassleriana
Database: MapMan bin assignment (PLAZA 5.0)
Identifier: 17.5.2.2
Parent bin: Protein biosynthesis > translation elongation > eEF2 mRNA-translocation factor activity
Child terms with annotated genes: Protein biosynthesis > translation elongation > eEF2 mRNA-translocation factor activity > regulatory eEF2 diphthamide-modification > diphthamide biosynthesis protein (DPH1) (1); Protein biosynthesis > translation elongation > eEF2 mRNA-translocation factor activity > regulatory eEF2 diphthamide-modification > diphthamide biosynthesis protein (DPH2) (1); Protein biosynthesis > translation elongation > eEF2 mRNA-translocation factor activity > regulatory eEF2 diphthamide-modification > diphthamide biosynthesis chaperone (DPH3) (3); Protein biosynthesis > translation elongation > eEF2 mRNA-translocation factor activity > regulatory eEF2 diphthamide-modification > diphthamide biosynthesis co-chaperone (DPH4) (1); Protein biosynthesis > translation elongation > eEF2 mRNA-translocation factor activity > regulatory eEF2 diphthamide-modification > diphthine methyl ester synthase (DPH5) (1); Protein biosynthesis > translation elongation > eEF2 mRNA-translocation factor activity > regulatory eEF2 diphthamide-modification > diphthamide synthetase (DPH6) (1); Protein biosynthesis > translation elongation > eEF2 mRNA-translocation factor activity > regulatory eEF2 diphthamide-modification > diphthine amidation accessory protein (DPH7) (1)

Protein biosynthesis > translation elongation > eEF2 mRNA-translocation factor activity > regulatory eEF2 diphthamide-modification > diphthamide biosynthesis protein (DPH1) (1):
THA.LOC104798941

Protein biosynthesis > translation elongation > eEF2 mRNA-translocation factor activity > regulatory eEF2 diphthamide-modification > diphthamide biosynthesis protein (DPH2) (1):
THA.LOC104802321

Protein biosynthesis > translation elongation > eEF2 mRNA-translocation factor activity > regulatory eEF2 diphthamide-modification > diphthamide biosynthesis chaperone (DPH3) (3):
THA.LOC104810937, THA.LOC104804369, THA.LOC104809944

Protein biosynthesis > translation elongation > eEF2 mRNA-translocation factor activity > regulatory eEF2 diphthamide-modification > diphthamide biosynthesis co-chaperone (DPH4) (1):
- THA.LOC104802577

Protein biosynthesis > translation elongation > eEF2 mRNA-translocation factor activity > regulatory eEF2 diphthamide-modification > diphthine methyl ester synthase (DPH5) (1):
THA.LOC104825772

Protein biosynthesis > translation elongation > eEF2 mRNA-translocation factor activity > regulatory eEF2 diphthamide-modification > diphthamide synthetase (DPH6) (1):
THA.LOC104827285

Protein biosynthesis > translation elongation > eEF2 mRNA-translocation factor activity > regulatory eEF2 diphthamide-modification > diphthine amidation accessory protein (DPH7) (1):
THA.LOC104818503
